Butanoate metabolism in Lactobacillus nagelii DSM 13675
Subsystem of EMBL GEMs Lactobacillus nagelii DSM 13675, a genome-scale metabolic model of Lactobacillus nagelii DSM 13675. It holds 4 reactions and 3 genes.
The model file names no subsystems; reactions are grouped by the subsystem or pathway that their identifiers have in BiGG, VMH, KEGG or MetaCyc, so a group may be only a fragment of its pathway.

1. R R  butanediol dehydrogenase (BTDD_RR), EC 1.1.1.4
   NAD+ + R R 2 3 Butanediol <=> H+ + NADH + R Acetoin  (cytosol)
   Genes: G6O73_RS00025 [WP_057885356_1]

2. Butyrate kinase (BUTKr), EC 2.7.2.7
   ATP + Butyrate (n-C4:0) => ADP + Butanoyl phosphate  (cytosol)

3. Phosphate butyryltransferase (PBUTT), EC 2.3.1.19
   Butanoyl-CoA + Phosphate <=> CoA + Butanoyl phosphate  (cytosol)
   Genes: pta [WP_057886393_1]

4. HCO3 equilibration reaction (HCO3E), EC 4.2.1.1
   CO2 + H2O <=> H+ + Bicarbonate  (cytosol)
   Genes: WP_083478551.1 (can also be spontaneous)

Genes: G6O73_RS00025, WP_083478551.1, pta